Pathway: Peptidoglycan biosynthesis - Hymenobacter sedentarius
KEGG pathway hyg00550
Organism: Hymenobacter sedentarius (Prokaryotes > Bacteria > Bacteroidota > Hymenobacter)
Projected from a reference pathway through KEGG orthologs, so not all of it need apply to this organism.
Class: Metabolism > Glycan biosynthesis and metabolism

## Reactions
  UDP-N-acetyl-alpha-D-glucosamine => UDP-N-acetyl-3-(1-carboxyvinyl)-D-glucosamine. Phosphoenolpyruvate + UDP-N-acetyl-alpha-D-glucosamine <=> UDP-N-acetyl-3-(1-carboxyvinyl)-D-glucosamine + Orthophosphate (R00660, EC 2.5.1.7). Catalysed by UDP-N-acetylglucosamine 1-carboxyvinyltransferase: AUC43_13215.
  UDP-N-acetyl-3-(1-carboxyvinyl)-D-glucosamine => UDP-N-acetylmuramate. UDP-N-acetylmuramate + NAD+ <=> UDP-N-acetyl-3-(1-carboxyvinyl)-D-glucosamine + NADH + H+ (R03191, EC 1.3.1.98). Catalysed by UDP-N-acetylmuramate dehydrogenase: AUC43_18235.
  UDP-N-acetylmuramate => UDP-N-acetylmuramoyl-L-alanine. ATP + UDP-N-acetylmuramate + L-Alanine <=> ADP + Orthophosphate + UDP-N-acetylmuramoyl-L-alanine (R03193, EC 6.3.2.8). Catalysed by UDP-N-acetylmuramate--alanine ligase: AUC43_16200.
  UDP-N-acetylmuramoyl-L-alanine => UDP-N-acetylmuramoyl-L-alanyl-D-glutamate. ATP + UDP-N-acetylmuramoyl-L-alanine + D-Glutamate <=> ADP + Orthophosphate + UDP-N-acetylmuramoyl-L-alanyl-D-glutamate (R02783, EC 6.3.2.9). Catalysed by UDP-N-acetylmuramoylalanine--D-glutamate ligase: AUC43_16215.
  UDP-N-acetylmuramoyl-L-alanyl-gamma-D-glutamyl-L-lysine + D-Alanyl-D-alanine => UDPMurNAc(oyl-L-Ala-D-gamma-Glu-L-Lys-D-Ala-D-Ala). ATP + UDP-N-acetylmuramoyl-L-alanyl-gamma-D-glutamyl-L-lysine + D-Alanyl-D-alanine <=> ADP + Orthophosphate + UDPMurNAc(oyl-L-Ala-D-gamma-Glu-L-Lys-D-Ala-D-Ala) (R04573, EC 6.3.2.10). Catalysed by Alr-MurF fusion protein: AUC43_03845; UDP-N-acetylmuramoyl-tripeptide--D-alanyl-D-alanine ligase: AUC43_02660.
  UDPMurNAc(oyl-L-Ala-D-gamma-Glu-L-Lys-D-Ala-D-Ala) + di-trans,poly-cis-Undecaprenyl phosphate => MurAc(oyl-L-Ala-D-gamma-Glu-L-Lys-D-Ala-D-Ala)-diphospho-undecaprenol. UDPMurNAc(oyl-L-Ala-D-gamma-Glu-L-Lys-D-Ala-D-Ala) + di-trans,poly-cis-Undecaprenyl phosphate <=> UMP + MurAc(oyl-L-Ala-D-gamma-Glu-L-Lys-D-Ala-D-Ala)-diphospho-undecaprenol (R05629, EC 2.7.8.13). Catalysed by phospho-N-acetylmuramoyl-pentapeptide-transferase: AUC43_16220.
  MurAc(oyl-L-Ala-D-gamma-Glu-L-Lys-D-Ala-D-Ala)-diphospho-undecaprenol => Undecaprenyl-diphospho-N-acetylmuramoyl-(N-acetylglucosamine)-L-alanyl-gamma-D-glutamyl-L-lysyl-D-alanyl-D-alanine. MurAc(oyl-L-Ala-D-gamma-Glu-L-Lys-D-Ala-D-Ala)-diphospho-undecaprenol + UDP-N-acetyl-alpha-D-glucosamine <=> Undecaprenyl-diphospho-N-acetylmuramoyl-(N-acetylglucosamine)-L-alanyl-gamma-D-glutamyl-L-lysyl-D-alanyl-D-alanine + UDP (R05662, EC 2.4.1.227). Catalysed by UDP-N-acetylglucosamine--N-acetylmuramyl-(pentapeptide) pyrophosphoryl-undecaprenol N-acetylglucosamine transferase: AUC43_16205.
  UDP-N-acetylmuramoyl-L-alanyl-D-glutamate => UDP-N-acetylmuramoyl-L-alanyl-gamma-D-glutamyl-meso-2,6-diaminopimelate. ATP + UDP-N-acetylmuramoyl-L-alanyl-D-glutamate + meso-2,6-Diaminoheptanedioate <=> ADP + Orthophosphate + UDP-N-acetylmuramoyl-L-alanyl-gamma-D-glutamyl-meso-2,6-diaminopimelate (R02788, EC 6.3.2.13). Catalysed by UDP-N-acetylmuramoyl-L-alanyl-D-glutamate--2,6-diaminopimelate ligase: AUC43_16225.
  UDP-N-acetylmuramoyl-L-alanyl-gamma-D-glutamyl-meso-2,6-diaminopimelate + D-Alanyl-D-alanine => UDP-N-acetylmuramoyl-L-alanyl-D-glutamyl-6-carboxy-L-lysyl-D-alanyl-D-alanine. ATP + UDP-N-acetylmuramoyl-L-alanyl-gamma-D-glutamyl-meso-2,6-diaminopimelate + D-Alanyl-D-alanine <=> ADP + Orthophosphate + UDP-N-acetylmuramoyl-L-alanyl-D-glutamyl-6-carboxy-L-lysyl-D-alanyl-D-alanine (R04617, EC 6.3.2.10). Catalysed by Alr-MurF fusion protein: AUC43_03845; UDP-N-acetylmuramoyl-tripeptide--D-alanyl-D-alanine ligase: AUC43_02660.
  UDP-N-acetylmuramoyl-L-alanyl-D-glutamyl-6-carboxy-L-lysyl-D-alanyl-D-alanine + di-trans,poly-cis-Undecaprenyl phosphate => Undecaprenyl-diphospho-N-acetylmuramoyl-L-alanyl-D-glutamyl-meso-2,6-diaminopimeloyl-D-alanyl-D-alanine. UDP-N-acetylmuramoyl-L-alanyl-D-glutamyl-6-carboxy-L-lysyl-D-alanyl-D-alanine + di-trans,poly-cis-Undecaprenyl phosphate <=> UMP + Undecaprenyl-diphospho-N-acetylmuramoyl-L-alanyl-D-glutamyl-meso-2,6-diaminopimeloyl-D-alanyl-D-alanine (R05630, EC 2.7.8.13). Catalysed by phospho-N-acetylmuramoyl-pentapeptide-transferase: AUC43_16220.
  Undecaprenyl-diphospho-N-acetylmuramoyl-L-alanyl-D-glutamyl-meso-2,6-diaminopimeloyl-D-alanyl-D-alanine => Undecaprenyl-diphospho-N-acetylmuramoyl-(N-acetylglucosamine)-L-alanyl-D-glutamyl-meso-2,6-diaminopimeloyl-D-alanyl-D-alanine. Undecaprenyl-diphospho-N-acetylmuramoyl-L-alanyl-D-glutamyl-meso-2,6-diaminopimeloyl-D-alanyl-D-alanine + UDP-N-acetyl-alpha-D-glucosamine <=> Undecaprenyl-diphospho-N-acetylmuramoyl-(N-acetylglucosamine)-L-alanyl-D-glutamyl-meso-2,6-diaminopimeloyl-D-alanyl-D-alanine + UDP (R05032, EC 2.4.1.227). Catalysed by UDP-N-acetylglucosamine--N-acetylmuramyl-(pentapeptide) pyrophosphoryl-undecaprenol N-acetylglucosamine transferase: AUC43_16205.
  UDP-N-acetyl-3-(1-carboxyvinyl)-D-glucosamine => UDP-N-acetylmuramate. UDP-N-acetylmuramate + NADP+ <=> UDP-N-acetyl-3-(1-carboxyvinyl)-D-glucosamine + NADPH + H+ (R03192, EC 1.3.1.98). Catalysed by UDP-N-acetylmuramate dehydrogenase: AUC43_18235.
  trans,trans-Farnesyl diphosphate => di-trans,poly-cis-Undecaprenyl diphosphate. trans,trans-Farnesyl diphosphate + 8 Isopentenyl diphosphate <=> di-trans,poly-cis-Undecaprenyl diphosphate + 8 Diphosphate (R06447, EC 2.5.1.31). Catalysed by undecaprenyl diphosphate synthase: AUC43_02300.
  di-trans,poly-cis-Undecaprenyl diphosphate => di-trans,poly-cis-Undecaprenyl phosphate. di-trans,poly-cis-Undecaprenyl diphosphate + H2O <=> di-trans,poly-cis-Undecaprenyl phosphate + Orthophosphate (R05627, EC 3.6.1.27). Catalysed by undecaprenyl-diphosphatase: AUC43_10720; undecaprenyl-diphosphatase: AUC43_14295.

## Other genes on the map
  AUC43_14060: monofunctional biosynthetic peptidoglycan transglycosylase [K03814; EC 2.4.99.28]
  AUC43_03700: transglycosylase [K05366; EC 2.4.99.28, 3.4.16.4]
  AUC43_09855: transglycosylase [K05366; EC 2.4.99.28, 3.4.16.4]
  AUC43_00450: penicillin-binding protein 1C [K05367; EC 2.4.99.28]
  AUC43_16210: cell division protein FtsW [K03588; EC 2.4.99.28]
  AUC43_01700: rod shape-determining protein RodA [K05837; EC 2.4.99.28]
  AUC43_01340: peptidoglycan glycosyltransferase [K05515; EC 3.4.16.4]
  AUC43_08205: hypothetical protein [K05515; EC 3.4.16.4]
  AUC43_18505: hypothetical protein [K05515; EC 3.4.16.4]
  AUC43_10880: hypothetical protein [K07259; EC 3.4.16.4, 3.4.21.-]
